Pathway: Glycolysis / Gluconeogenesis - Thermoanaerobacter mathranii
KEGG pathway tmt00010
Organism: Thermoanaerobacter mathranii (Prokaryotes > Bacteria > Clostridia > Thermoanaerobacter)
The steps and any description are KEGG's general ones. This genome's genes are matched to them by orthology.
Class: Metabolism > Carbohydrate metabolism

Glycolysis is the process of converting glucose into pyruvate and generating small amounts of ATP (energy) and NADH (reducing power). It is a central pathway that produces important precursor metabolites: six-carbon compounds of glucose-6P and fructose-6P and three-carbon compounds of glycerone-P, glyceraldehyde-3P, glycerate-3P, phosphoenolpyruvate, and pyruvate. Acetyl-CoA, another important precursor metabolite, is produced by oxidative decarboxylation of pyruvate. When the enzyme genes of this pathway are examined in completely sequenced genomes, the reaction steps of three-carbon compounds from glycerone-P to pyruvate form a conserved core module, which is found in almost all organisms and which sometimes contains operon structures in bacterial genomes. Gluconeogenesis is a synthesis pathway of glucose from noncarbohydrate precursors. It is essentially a reversal of glycolysis with minor variations of alternative paths.

## Glycolysis (Embden-Meyerhof pathway), glucose => pyruvate (module M00001, complete in this genome)
1) alpha-D-Glucose => alpha-D-Glucose 6-phosphate. ATP + alpha-D-Glucose <=> ADP + alpha-D-Glucose 6-phosphate (R01786, EC 2.7.1.2). Catalysed by glucokinase: Tmath_0139, Tmath_1742.
2) alpha-D-Glucose 6-phosphate <=> D-Fructose 6-phosphate (R13199, EC 5.3.1.9). Catalysed by glucose-6-phosphate isomerase: Tmath_1594.
3) D-Fructose 6-phosphate => D-Fructose 1,6-bisphosphate. ATP + D-Fructose 6-phosphate <=> ADP + D-Fructose 1,6-bisphosphate (R00756, EC 2.7.1.11). Catalysed by 6-phosphofructokinase 1: Tmath_1620.
4) D-Fructose 1,6-bisphosphate <=> Glycerone phosphate + D-Glyceraldehyde 3-phosphate (R01068, EC 4.1.2.13). Catalysed by fructose-bisphosphate aldolase, class II: Tmath_0177.
5) Glycerone phosphate <=> D-Glyceraldehyde 3-phosphate. D-Glyceraldehyde 3-phosphate <=> Glycerone phosphate (R01015, EC 5.3.1.1). Catalysed by triosephosphate isomerase (TIM): Tmath_1560.
6) D-Glyceraldehyde 3-phosphate <=> 3-Phospho-D-glyceroyl phosphate. D-Glyceraldehyde 3-phosphate + Orthophosphate + NAD+ <=> 3-Phospho-D-glyceroyl phosphate + NADH + H+ (R01061, EC 1.2.1.12). Catalysed by glyceraldehyde 3-phosphate dehydrogenase (phosphorylating): Tmath_1562.
7) 3-Phospho-D-glyceroyl phosphate <=> 3-Phospho-D-glycerate. ATP + 3-Phospho-D-glycerate <=> ADP + 3-Phospho-D-glyceroyl phosphate (R01512, EC 2.7.2.3). Catalysed by phosphoglycerate kinase: Tmath_1561.
8) 3-Phospho-D-glycerate <=> 2-Phospho-D-glycerate. 2-Phospho-D-glycerate <=> 3-Phospho-D-glycerate (R01518, EC 5.4.2.11, 5.4.2.12). Catalysed by 2,3-bisphosphoglycerate-dependent phosphoglycerate mutase: Tmath_2073; 2,3-bisphosphoglycerate-independent phosphoglycerate mutase: Tmath_1559.
9) 2-Phospho-D-glycerate <=> Phosphoenolpyruvate. 2-Phospho-D-glycerate <=> Phosphoenolpyruvate + H2O (R00658, EC 4.2.1.11). Catalysed by enolase 1/2/3: Tmath_1558.
10) Phosphoenolpyruvate => Pyruvate. ATP + Pyruvate <=> ADP + Phosphoenolpyruvate (R00200, EC 2.7.1.40). Catalysed by pyruvate kinase: Tmath_1619.

## Further reactions
- Pyruvate <=> Acetyl-CoA. 2 Reduced ferredoxin + Acetyl-CoA + CO2 + 2 H+ <=> 2 Oxidized ferredoxin + Pyruvate + CoA (R01196, EC 1.2.7.1, 1.2.7.11). Catalysed by 2-oxoglutarate/2-oxoacid ferredoxin oxidoreductase subunit alpha: Tmath_1875; 2-oxoglutarate/2-oxoacid ferredoxin oxidoreductase subunit beta: Tmath_1874; pyruvate-ferredoxin/flavodoxin oxidoreductase: Tmath_0499, Tmath_2023.
- Enzyme N6-(dihydrolipoyl)lysine <=> Enzyme N6-(lipoyl)lysine. Enzyme N6-(dihydrolipoyl)lysine + NAD+ <=> Enzyme N6-(lipoyl)lysine + NADH + H+ (R07618, EC 1.8.1.4). Catalysed by dihydrolipoyl dehydrogenase: Tmath_0337, Tmath_1495.
- alpha-D-Glucose <=> beta-D-Glucose (R01602, EC 5.1.3.3). Catalysed by aldose 1-epimerase: Tmath_1696.
- beta-D-Glucose => beta-D-Glucose 6-phosphate. ATP + beta-D-Glucose <=> ADP + beta-D-Glucose 6-phosphate (R01600, EC 2.7.1.2). Catalysed by glucokinase: Tmath_0139, Tmath_1742.
- alpha-D-Glucose 6-phosphate <=> beta-D-Glucose 6-phosphate (R02739, EC 5.3.1.9). Catalysed by glucose-6-phosphate isomerase: Tmath_1594.
- alpha-D-Glucose 6-phosphate <=> beta-D-Fructose 6-phosphate (R02740, EC 5.3.1.9). Catalysed by glucose-6-phosphate isomerase: Tmath_1594.
- Pyruvate <=> Phosphoenolpyruvate. ATP + Pyruvate + Orthophosphate <=> AMP + Phosphoenolpyruvate + Diphosphate (R00206, EC 2.7.9.1). Catalysed by pyruvate, orthophosphate dikinase: Tmath_0972.
- (S)-Lactate <=> Pyruvate. (S)-Lactate + NAD+ <=> Pyruvate + NADH + H+ (R00703, EC 1.1.1.27). Catalysed by L-lactate dehydrogenase: Tmath_0320.
- Ethanol <=> Acetaldehyde. Ethanol + NAD+ <=> Acetaldehyde + NADH + H+ (R00754, EC 1.1.1.1). Catalysed by acetaldehyde dehydrogenase / alcohol dehydrogenase: Tmath_2110.
- D-Glucose 1-phosphate <=> alpha-D-Glucose 6-phosphate (R00959, EC 5.4.2.2). Catalysed by phosphomannomutase / phosphoglucomutase: Tmath_0765.
- D-Glucose => alpha-D-Glucose 6-phosphate. Protein N(pi)-phospho-L-histidine + D-Glucose <=> Protein histidine + alpha-D-Glucose 6-phosphate (R02738, EC 2.7.1.199). Catalysed by sugar PTS system EIIA component: Tmath_0525.
- Salicin => Salicin 6-phosphate. Protein N(pi)-phospho-L-histidine + Salicin <=> Protein histidine + Salicin 6-phosphate (R04394, EC 2.7.1.-). Catalysed by sugar PTS system EIIA component: Tmath_0525.
- Salicin 6-phosphate => beta-D-Glucose 6-phosphate. Salicin 6-phosphate + H2O <=> Salicyl alcohol + beta-D-Glucose 6-phosphate (R05134, EC 3.2.1.86). Catalysed by 6-phospho-beta-glucosidase: Tmath_0373; 6-phospho-beta-glucosidase: Tmath_0374, Tmath_0668.
- Arbutin => Arbutin 6-phosphate. Protein N(pi)-phospho-L-histidine + Arbutin <=> Protein histidine + Arbutin 6-phosphate (R05132, EC 2.7.1.-). Catalysed by sugar PTS system EIIA component: Tmath_0525.
- Arbutin 6-phosphate => beta-D-Glucose 6-phosphate. Arbutin 6-phosphate + H2O <=> Hydroquinone + beta-D-Glucose 6-phosphate (R05133, EC 3.2.1.86). Catalysed by 6-phospho-beta-glucosidase: Tmath_0373; 6-phospho-beta-glucosidase: Tmath_0374, Tmath_0668.

## Compounds on the reference map, across all species
Pyruvate; Acetyl-CoA; D-Glucose; Acetate; Oxaloacetate; Thiamin diphosphate; Phosphoenolpyruvate; Acetaldehyde; D-Fructose 6-phosphate; D-Glucose 1-phosphate; Glycerone phosphate; D-Glyceraldehyde 3-phosphate; (S)-Lactate; 3-Phospho-D-glycerate; beta-D-Glucose; 3-Phospho-D-glyceroyl phosphate; alpha-D-Glucose; D-Fructose 1,6-bisphosphate; Ethanol; 2-Phospho-D-glycerate; alpha-D-Glucose 6-phosphate; 2,3-Bisphospho-D-glycerate; beta-D-Glucose 6-phosphate; Salicin; 2-(alpha-Hydroxyethyl)thiamine diphosphate; Arbutin; Arbutin 6-phosphate; Salicin 6-phosphate; Enzyme N6-(lipoyl)lysine; Enzyme N6-(dihydrolipoyl)lysine; [Dihydrolipoyllysine-residue acetyltransferase] S-acetyldihydrolipoyllysine

## Modules complete in this genome
- Glycolysis, core module involving three-carbon compounds (M00002)
- Glycolysis (Embden-Meyerhof pathway), glucose => pyruvate (M00001)
- Pyruvate oxidation, pyruvate => acetyl-CoA (M00307)

## Related pathways
- Citrate cycle (TCA cycle); Pentose phosphate pathway; Starch and sucrose metabolism; Pyruvate metabolism; Propanoate metabolism; Carbon fixation by Calvin cycle
